Organism: Daucus carota
Source: MapMan bin assignment (PLAZA 5.0)

Enoyl-CoA hydratase (1):
DCAR_009815

Hydroxyacyl-CoA dehydrogenase (1):
DCAR_005502

3-ketoacyl-CoA thiolase (2):
DCAR_004712, DCAR_027375

Acetyl-CoA carboxylase (1):
DCAR_013178

MapMan bin: Secondary metabolism > phenolics > flavonoid biosynthesis > polyketide/acetate pathway
Identifier: 9.2.2.1
Parent bin: Secondary metabolism > phenolics > flavonoid biosynthesis
Child terms with annotated genes: Secondary metabolism > phenolics > flavonoid biosynthesis > polyketide/acetate pathway > enoyl-CoA hydratase (ECH) (1); Secondary metabolism > phenolics > flavonoid biosynthesis > polyketide/acetate pathway > hydroxyacyl-CoA dehydrogenase (HCD) (1); Secondary metabolism > phenolics > flavonoid biosynthesis > polyketide/acetate pathway > 3-ketoacyl-CoA thiolase (KAT) (2); Secondary metabolism > phenolics > flavonoid biosynthesis > polyketide/acetate pathway > acetyl-CoA carboxylase (ACC) (1)
